# Pyrimidine metabolism - Desulfovibrio fairfieldensis
KEGG pathway dfi00240
Organism: Desulfovibrio fairfieldensis (Prokaryotes > Bacteria > Thermodesulfobacteriota > Desulfovibrio)
Projected from a reference pathway through KEGG orthologs, so not all of it need apply to this organism.
Class: Metabolism > Nucleotide metabolism

Pyrimidine ribonucleotide biosynthesis, UMP => UDP/UTP,CDP/CTP (module M00052, complete in this genome):
Step 1: UMP <=> UDP. ATP + UMP <=> ADP + UDP (R00158, EC 2.7.4.22). Catalysed by uridylate kinase: AXF13_11770.
Step 2: UDP <=> UTP. ATP + UDP <=> ADP + UTP (R00156, EC 2.7.4.6). Catalysed by nucleoside-diphosphate kinase: AXF13_03020.
Step 3: UTP => CTP. ATP + UTP + Ammonia <=> ADP + Orthophosphate + CTP (R00571, EC 6.3.4.2). Catalysed by CTP synthase: pyrG (AXF13_06005). Alternatively: ATP + UTP + L-Glutamine + H2O <=> ADP + Orthophosphate + CTP + L-Glutamate (R00573, EC 6.3.4.2). Catalysed by CTP synthase: pyrG.
Step 4: CTP <=> CDP. ATP + CDP <=> ADP + CTP (R00570, EC 2.7.4.6). Catalysed by nucleoside-diphosphate kinase: AXF13_03020.

De novo pyrimidine biosynthesis, glutamine (+ PRPP) => UMP (module M00051, partly present):
Step 1: L-Glutamine => Carbamoyl phosphate. 2 ATP + L-Glutamine + HCO3- + H2O <=> 2 ADP + Orthophosphate + L-Glutamate + Carbamoyl phosphate (R00575, EC 6.3.5.5). Catalysed by carbamoyl-phosphate synthase large subunit: carB (AXF13_07400); carbamoyl-phosphate synthase small subunit: AXF13_07395.
Step 2: Carbamoyl phosphate => N-Carbamoyl-L-aspartate. Carbamoyl phosphate + L-Aspartate <=> Orthophosphate + N-Carbamoyl-L-aspartate (R01397, EC 2.1.3.2). Catalysed by aspartate carbamoyltransferase catalytic subunit: AXF13_15575.
Step 3: N-Carbamoyl-L-aspartate <=> (S)-Dihydroorotate. (S)-Dihydroorotate + H2O <=> N-Carbamoyl-L-aspartate (R01993, EC 3.5.2.3). Catalysed by dihydroorotase: AXF13_15580.
Step 4: (S)-Dihydroorotate <=> Orotate. (S)-Dihydroorotate + NAD+ <=> Orotate + H+ + NADH (R01869, EC 1.3.1.14). Catalysed by dihydroorotate dehydrogenase electron transfer subunit: AXF13_14660; dihydroorotate dehydrogenase (NAD+) catalytic subunit: AXF13_14665.
Step 5: Orotate + 5-Phospho-alpha-D-ribose 1-diphosphate <=> Orotidine 5'-phosphate. Orotidine 5'-phosphate + Diphosphate <=> Orotate + 5-Phospho-alpha-D-ribose 1-diphosphate (R01870, EC 2.4.2.10). Catalysed by orotate phosphoribosyltransferase: AXF13_14160.
Step 6: Orotidine 5'-phosphate => UMP. Orotidine 5'-phosphate <=> UMP + CO2 (R00965, EC 4.1.1.23). Catalysed by orotidine-5'-phosphate decarboxylase: AXF13_03945.

Pyrimidine deoxyribonucleotide biosynthesis, UDP => dTTP (module M00938, partly present):
Step 1: UDP => dUDP. dUDP + Thioredoxin disulfide + H2O <=> Thioredoxin + UDP (R02018, EC 1.17.4.1). Catalysed by ribonucleoside-diphosphate reductase alpha chain: AXF13_10850.
Step 2: dUDP <=> dUTP. ATP + dUDP <=> ADP + dUTP (R02331, EC 2.7.4.6). Catalysed by nucleoside-diphosphate kinase: AXF13_03020.
Step 3: dUTP => dUMP. dUTP + H2O <=> dUMP + Diphosphate (R02100, EC 3.6.1.23). Catalysed by dUTP diphosphatase: AXF13_10995.
Step 4: dUMP => dTMP. 5,10-Methylenetetrahydrofolate + dUMP + NADPH + H+ <=> Tetrahydrofolate + dTMP + NADP+ (R06613, EC 2.1.1.148). Catalysed by thymidylate synthase (FAD): AXF13_10665.
Step 5: dTMP => dTDP. ATP + dTMP <=> ADP + dTDP (R02094, EC 2.7.4.9). Catalysed by dTMP kinase: AXF13_14445.
Step 6: dTDP <=> dTTP. ATP + dTDP <=> ADP + dTTP (R02093, EC 2.7.4.6). Catalysed by nucleoside-diphosphate kinase: AXF13_03020.

Deoxyribonucleotide biosynthesis, ADP/GDP/CDP/UDP => dATP/dGTP/dCTP/dUTP (module M00053, partly present):
Step 1: ADP => dADP. dADP + Thioredoxin disulfide + H2O <=> Thioredoxin + ADP (R02017, EC 1.17.4.1). Catalysed by ribonucleoside-diphosphate reductase alpha chain: AXF13_10850.
Step 2: dADP => dATP. ATP + dADP <=> ADP + dATP (R01137, EC 2.7.4.6). Catalysed by nucleoside-diphosphate kinase: AXF13_03020.
Step 3: New starting compound: GDP => dGDP. dGDP + Thioredoxin disulfide + H2O <=> GDP + Thioredoxin (R02019, EC 1.17.4.1). Catalysed by ribonucleoside-diphosphate reductase alpha chain: AXF13_10850.
Step 4: dGDP => dGTP. ATP + dGDP <=> ADP + dGTP (R01857, EC 2.7.4.6). Catalysed by nucleoside-diphosphate kinase: AXF13_03020.
Step 5: New starting compound: CDP => dCDP. dCDP + Thioredoxin disulfide + H2O <=> Thioredoxin + CDP (R02024, EC 1.17.4.1). Catalysed by ribonucleoside-diphosphate reductase alpha chain: AXF13_10850.
Step 6: dCDP <=> dCTP. ATP + dCDP <=> ADP + dCTP (R02326, EC 2.7.4.6). Catalysed by nucleoside-diphosphate kinase: AXF13_03020.
Step 7: New starting compound: UDP => dUDP. Reaction R02018 (AXF13_10850), as in step 1 of module M00938.
Step 8: dUDP <=> dUTP. Reaction R02331 (AXF13_03020), as in step 2 of module M00938.

Further reactions:
- Uracil => UMP. UMP + Diphosphate <=> Uracil + 5-Phospho-alpha-D-ribose 1-diphosphate (R00966, EC 2.4.2.9). Catalysed by uracil phosphoribosyltransferase: upp (AXF13_04090); pyrimidine operon attenuation protein / uracil phosphoribosyltransferase: AXF13_04320.
- UMP => Uridine. UMP + H2O <=> Uridine + Orthophosphate (R00963, EC 3.1.3.5). Catalysed by 5'/3'-nucleotidase: AXF13_14435; 5'-nucleotidase / UDP-sugar diphosphatase: AXF13_05710.
- dUMP => dUDP. ATP + dUMP <=> ADP + dUDP (R02098, EC 2.7.4.9). Catalysed by dTMP kinase: AXF13_14445.
- dUMP => Deoxyuridine. dUMP + H2O <=> Deoxyuridine + Orthophosphate (R02102, EC 3.1.3.5). Catalysed by 5'/3'-nucleotidase: AXF13_14435; 5'-nucleotidase / UDP-sugar diphosphatase: AXF13_05710.
- dTMP => Thymidine. dTMP + H2O <=> Thymidine + Orthophosphate (R01569, EC 3.1.3.5). Catalysed by 5'/3'-nucleotidase: AXF13_14435; 5'-nucleotidase / UDP-sugar diphosphatase: AXF13_05710.
- dTTP => dTMP. dTTP + H2O <=> dTMP + Diphosphate (R11323, EC 3.6.1.9, 3.6.1.-). Catalysed by nucleoside triphosphate diphosphatase: AXF13_01820; nucleoside triphosphate pyrophosphatase: AXF13_10375.
- UTP => UMP. UTP + H2O <=> UMP + Diphosphate (R00662, EC 3.6.1.9, 3.6.1.-). Catalysed by nucleoside triphosphate diphosphatase: AXF13_01820; nucleoside triphosphate pyrophosphatase: AXF13_10375.
- UTP => dUTP. UTP + Formate <=> dUTP + CO2 + H2O (R11635, EC 1.1.98.6). Catalysed by ribonucleoside-triphosphate reductase (formate): AXF13_07580.
- CTP => CMP. CTP + H2O <=> CMP + Diphosphate (R00515, EC 3.6.1.9, 3.6.1.-). Catalysed by nucleoside triphosphate diphosphatase: AXF13_01820; nucleoside triphosphate pyrophosphatase: AXF13_10375.
- CMP => Cytidine. CMP + H2O <=> Cytidine + Orthophosphate (R00511, EC 3.1.3.5). Catalysed by 5'/3'-nucleotidase: AXF13_14435; 5'-nucleotidase / UDP-sugar diphosphatase: AXF13_05710.
- CMP <=> CDP. ATP + CMP <=> ADP + CDP (R00512, EC 2.7.4.25). Catalysed by CMP/dCMP kinase: AXF13_10705.
- dCMP => dUMP. dCMP + H2O <=> dUMP + Ammonia (R01663, EC 3.5.4.12). Catalysed by dCMP deaminase: AXF13_03845.
- dCMP => Deoxycytidine. dCMP + H2O <=> Deoxycytidine + Orthophosphate (R01664, EC 3.1.3.5). Catalysed by 5'/3'-nucleotidase: AXF13_14435; 5'-nucleotidase / UDP-sugar diphosphatase: AXF13_05710.
- dCMP <=> dCDP. ATP + dCMP <=> ADP + dCDP (R01665, EC 2.7.4.25). Catalysed by CMP/dCMP kinase: AXF13_10705.
- 2'-Deoxy-5-hydroxymethylcytidine-5'-diphosphate => 2'-Deoxy-5-hydroxymethylcytidine-5'-triphosphate. 2'-Deoxy-5-hydroxymethylcytidine-5'-diphosphate + ATP <=> 2'-Deoxy-5-hydroxymethylcytidine-5'-triphosphate + ADP (R00139, EC 2.7.4.6). Catalysed by nucleoside-diphosphate kinase: AXF13_03020.
- CTP => dCTP. CTP + Formate <=> dCTP + CO2 + H2O (R11636, EC 1.1.98.6). Catalysed by ribonucleoside-triphosphate reductase (formate): AXF13_07580.
- 3'-UMP => Uridine. 3'-UMP + H2O <=> Uridine + Orthophosphate (R01877, EC 3.1.3.6). Catalysed by 5'/3'-nucleotidase: AXF13_14435.
- 3'-CMP => Cytidine. 3'-CMP + H2O <=> Cytidine + Orthophosphate (R02370, EC 3.1.3.6). Catalysed by 5'/3'-nucleotidase: AXF13_14435.

Modules complete in this genome:
- Pyrimidine ribonucleotide biosynthesis, UMP => UDP/UTP,CDP/CTP (M00052)
